RNA processing > pre-mRNA splicing > spliceosome-associated non-snRNP factor activities > splicing factor (RSZ21/22)
Anthoceros agrestis, MapMan bin assignment (PLAZA 5.0)

Identifier: 16.2.6.4
Parent bin: RNA processing > pre-mRNA splicing > spliceosome-associated non-snRNP factor activities

Genes assigned to this bin (1):
- AagrBONN_evm.TU.Sc2ySwM_362.598
